phosphopantothenate biosynthesis I

Organism: Zea mays CML52
Source: MaizeGDB_E2P2_CML52 E2P2 pathway table (computationally predicted pathway/genome database)

Steps:
1. a 5,10-methylenetetrahydrofolate + 3-methyl-2-oxobutanoate + H2O => 2-dehydropantoate + a tetrahydrofolate (EC 2.1.2.11; 3-CH3-2-OXOBUTANOATE-OH-CH3-XFER-RXN)
   enzyme: 3-methyl-2-oxobutanoate hydroxymethyltransferase, encoded by Zm00019ab327040
2. 2-dehydropantoate + NADPH + H+ => (R)-pantoate + NADP+ (EC 1.1.1.169; 2-DEHYDROPANTOATE-REDUCT-RXN)
   no enzyme is linked to this step in the database
3. β-alanine + (R)-pantoate + ATP => H+ + (R)-pantothenate + diphosphate + AMP (EC 6.3.2.1; PANTOATE-BETA-ALANINE-LIG-RXN)
   enzyme: pantoate--beta-alanine ligase (AMP-forming), encoded by Zm00019ab062790
4. (R)-pantothenate + ATP => H+ + (R)-4'-phosphopantothenate + ADP (EC 2.7.1.33; PANTOTHENATE-KIN-RXN)
   enzyme: pantothenate kinase, encoded by Zm00019ab307860, Zm00019ab360810

Genes (4): Zm00019ab327040, Zm00019ab062790, Zm00019ab307860, Zm00019ab360810

Identifier: PANTO-PWY
Synonyms: vitamin B5 biosynthesis
Pathway class: Phosphopantothenate Biosynthesis
Linked pathways: β-alanine -> β Alanine Biosynthesis; (R)-4'-phosphopantothenate -> coenzyme A biosynthesis I (prokaryotic); L-valine -> L-valine biosynthesis; (R)-4'-phosphopantothenate -> coenzyme A biosynthesis I (prokaryotic); 3-methyl-2-oxobutanoate -> L-valine biosynthesis
Evidence in the reference record: experimental

Summary (from the reference record of this pathway):
Pantothenate (vitamin B5) is the universal precursor for the synthesis of the 4'-phosphopantetheine moiety of coenzyme A and acyl carrier protein. Only plants and microorganisms can synthesize pantothenate de novo. In contrast to the bacterial biosynthesis of pantothenate (phosphopantothenate biosynthesis I), plant pathways for pantothenate formation are incomplete. Feeding studies in Pisum sativum leaf discs support the existence of a similar biosynthesis pathway of pantothenate via pantoate: when fed with [14C]valine, the radiolabel was incorporated into α-oxoisovalerate, oxopantoate and pantoate. A number of enzymes involved in pantothenate biosynthesis have recently been studied in Arabidopsis through complementation experiments using E.coli pantothenate biosynthetic mutants [PMID 14675432]. The origin of plant β-alanine is uncertain but appears to be different from that of bacteria which synthesize it from L-aspartate. Instead plants seem to produce β-alanine from a variety of other sources, like polyamines, uracil and propionate (see β-alanine biosynthesis II).
